Pathway: Phosphonate and phosphinate metabolism - Roseomonas cutis
KEGG pathway rcd00440
Organism: Roseomonas cutis (Prokaryotes > Bacteria > Alphaproteobacteria > Roseomonas)
The steps and any description are KEGG's general ones. This genome's genes are matched to them by orthology.
Only part of this genome's gene assignments is listed here.
Class: Metabolism > Metabolism of other amino acids

Natural products containing carbon-phosphorous bonds, so-called C-P compounds, are derivatives of phosphonate and phosphinate with substitution of alkyl group for hydrogen of phosphorus-hydrogen bonds. C-P compounds have been found in many organisms, but only protists and bacteria, mostly Actinobacteria, have biosynthetic capacity. A common reaction in the biosynthetic pathway is C-P bond forming reaction from phosphoenolpyruvate (PEP) to phosphonopyruvate (PnPy) catalyzed by PEP phosphomutase. 2-Aminoethylphosphonate (AEP) is the most abundant C-P compound in the natural world. AEP derivatives include phosphonoprotein, phosphonoglycan, and phosphonolipid. Other known C-P compounds are bioactive substances used in medicine (antibiotics) and agriculture (herbicide) such as fosfomycin, FR-33289, rhizocticin, and bialaphos.

Reactions
Methylphosphonate => alpha-D-Ribose 1-methylphosphonate 5-triphosphate. ATP + Methylphosphonate <=> alpha-D-Ribose 1-methylphosphonate 5-triphosphate + Adenine (R10185, EC 2.7.8.37). Catalysed by alpha-D-ribose 1-methylphosphonate 5-triphosphate synthase subunit PhnH: phnH (LPC08_22805); alpha-D-ribose 1-methylphosphonate 5-triphosphate synthase subunit PhnG: phnG (LPC08_22810).
